alpha-Linolenic acid metabolism in Firmicutes bacterium CAG:176 63 11 (metagenomic species pangenome msp_0534)
Subsystem of Gut microbiome atlas model msp_0534, a genome-scale metabolic model of Firmicutes bacterium CAG:176 63 11 (metagenomic species pangenome msp_0534). It holds 6 reactions.
The model file names no subsystems; reactions are grouped by the subsystem or pathway that their identifiers have in BiGG, VMH, KEGG or MetaCyc, so a group may be only a fragment of its pathway.

reaction | equation | compartment | EC | gene rule | PMID
rxn07679 | H2O + trans-2-Enoyl-OPC8-CoA => 3-Hydroxy-OPC8-CoA | cytosol | 4.2.1.17, 4.2.1.74 | - | -
rxn07680 | NADH + H+ + 3-Oxo-OPC8-CoA => NAD + 3-Hydroxy-OPC8-CoA | cytosol | 1.1.1.35, 1.1.1.211 | - | -
rxn07683 | H2O + trans-2-Enoyl-OPC6-CoA => 3-Hydroxy-OPC6-CoA | cytosol | 4.2.1.17, 4.2.1.74 | - | -
rxn07684 | NADH + H+ + 3-Oxo-OPC6-CoA => NAD + 3-Hydroxy-OPC6-CoA | cytosol | 1.1.1.35, 1.1.1.211 | - | -
rxn07687 | H2O + trans-2-Enoyl-OPC4-CoA => 3-Hydroxy-OPC4-CoA | cytosol | 4.2.1.17, 4.2.1.74 | - | -
rxn07688 | NADH + H+ + 3-Oxo-OPC4-CoA => NAD + 3-Hydroxy-OPC4-CoA | cytosol | 1.1.1.35, 1.1.1.211 | - | -